Cell wall biosynthesis in Faecalibacterium prausnitzii ERR2221188
Subsystem of AGORA2 Faecalibacterium prausnitzii ERR2221188, a genome-scale metabolic model of Faecalibacterium prausnitzii ERR2221188, version 2.01. It holds 29 reactions and 18 genes.

1. CDP-glycerol polyglycerophosphate glycerophosphotransferase
   N-Acetyl-beta-D-mannosaminyl-1,4-N-acetyl-D- glucosaminyldiphosphoundecaprenol + 45 CDPglycerol <=> 45 CMP + 45 H+ + Prenol-45n teichoic acid  (cytosol)
   MetaNetX MNXR28650

2. D-alanine-polyphosphoribitol ligase
   45 D-alanine + 45 ATP + Prenol-45n teichoic acid => 45 AMP + 45 H2O + 45 Diphosphate + Prenol-45n teichoic acid-alanine substituted  (cytosol)
   MetaNetX MNXR28649

3. Teichoic acid D-alanine substituted export
   Peptidoglycan polymer (n-1 subunits) + Prenol-45n teichoic acid-alanine substituted <=> glycerol teichoic acid (n=45), linked, D-ala substituted + Undecaprenyl phosphate  (cytosol)
   Genes: ERR2221188.contigs.RAST.CDS.2663 and unknown gene
   MetaNetX MNXR28654

4. UDP-N-acetylglucosamine:undecaprenylphosphate N-acetylglucosamine -1-phosphate transferase, EC 2.7.8.33
   UDP-N-acetyl-alpha-D-glucosamine(2-) + Undecaprenyl phosphate => UMP + Undecaprenyl diphospho N-acetyl-glucosamine  (cytosol)
   MetaNetX MNXR81467

5. Minor teichoic acid synthesis (n=30)
   H2O + 30 UDP-N-acetyl-D-galactosamine(2-) + 30 UDPglucose <=> minor teichoic acid (acetylgalactosamine glucose phosphate, n=30) + 30 UDP + 30 UMP  (cytosol)
   MetaNetX MNXR84311

6. phospho-N-acetylmuramoyl-pentapeptide-transferase (gamma-glutamate), EC 2.7.8.13
   UDP-N-acetylmuramoyl-L-alanyl-gamma-D-glutamyl-L-lysyl-D-alanyl-D-alanine + Undecaprenyl phosphate => Undecaprenyl-diphospho-N-acetylmuramoyl-L-alanyl-gamma-D-glutamyl-L-lysyl-D-alanyl-D-alanine + UMP  (cytosol)
   Genes: ERR2221188.contigs.RAST.CDS.2003 or ERR2221188.contigs.RAST.CDS.2831
   MetaNetX MNXR55822

7. UDP-N-acetylglucosamine-N-acetylmuramyl-(pentapeptide)pyrophosphoryl-undecaprenol N-acetylglucosamine transferase, EC 2.4.1.227
   Undecaprenyl-diphospho-N-acetylmuramoyl-L-alanyl-gamma-D-glutamyl-L-lysyl-D-alanyl-D-alanine + UDP-N-acetyl-alpha-D-glucosamine(2-) => H+ + Undecaprenyl-diphospho-N-acetylmuramoyl-(N-acetylglucosamine)-L-alanyl-gamma-D-glutamyl-L-lysyl-D-alanyl-D-alanine + UDP  (cytosol)
   Genes: ERR2221188.contigs.RAST.CDS.2829
   MetaNetX MNXR55984

8. glutamine synthetase (uaaGgla), EC 6.3.1.2
   ATP + Ammonium + Undecaprenyl-diphospho-N-acetylmuramoyl-(N-acetylglucosamine)-L-alanyl-gamma-D-glutamyl-L-lysyl-D-alanyl-D-alanine => ADP + H+ + phosphate + Undecaprenyl-diphospho-N-acetylmuramoyl-(N-acetylglucosamine)-L-alanyl-D-isoglutaminyl-L-lysyl-D-alanyl-D-alanine  (cytosol)
   Genes: ERR2221188.contigs.RAST.CDS.2305
   MetaNetX MNXR83020

9. phospho-N-acetylmuramoyl-pentapeptide-transferase (meso-2,6-diaminopimelate), EC 2.7.8.13
   Undecaprenyl phosphate + UDP-N-acetylmuramoyl-L-alanyl-D-glutamyl-meso-2,6-diaminopimeloyl-D-alanyl-D-alanine => Undecaprenyl-diphospho-N-acetylmuramoyl-L-alanyl-D-glutamyl-meso-2,6-diaminopimeloyl-D-alanyl-D-alanine + UMP  (cytosol)
   Genes: ERR2221188.contigs.RAST.CDS.2831 or ERR2221188.contigs.RAST.CDS.2003
   MetaNetX MNXR4101

10. UDP-N-acetylglucosamine-N-acetylmuramyl-(pentapeptide)pyrophosphoryl-undecaprenol N-acetylglucosamine transferase, EC 2.4.1.227
   UDP-N-acetyl-alpha-D-glucosamine(2-) + Undecaprenyl-diphospho-N-acetylmuramoyl-L-alanyl-D-glutamyl-meso-2,6-diaminopimeloyl-D-alanyl-D-alanine => H+ + Undecaprenyl-diphospho-N-acetylmuramoyl-(N-acetylglucosamine)-L-ala-D-glu-meso-2,6-diaminopimeloyl-D-ala-D-ala + UDP  (cytosol)
   Genes: ERR2221188.contigs.RAST.CDS.2829
   MetaNetX MNXR55985

11. glutamine synthetase (uaagmda), EC 6.3.1.2
   ATP + Ammonium + Undecaprenyl-diphospho-N-acetylmuramoyl-(N-acetylglucosamine)-L-ala-D-glu-meso-2,6-diaminopimeloyl-D-ala-D-ala => ADP + H+ + phosphate + Undecaprenyl-diphospho-N-acetylmuramoyl-(N-acetylglucosamine)-L-alanyl-D-glutaminyl-meso-2,6-diaminopimeloyl-D-alanyl-D-alanine  (cytosol)
   Genes: ERR2221188.contigs.RAST.CDS.2305
   MetaNetX MNXR83021

12. Peptidoglycan subunit synthesis
   Peptidoglycan polymer (n-1 subunits) + H+ + Undecaprenyl-diphospho-N-acetylmuramoyl-(N-acetylglucosamine)-L-ala-D-glu-meso-2,6-diaminopimeloyl-D-ala-D-ala => Peptidoglycan polymer (n subunits) + CO2 + Undecaprenyl diphosphate  (cytosol)
   Genes: ERR2221188.contigs.RAST.CDS.1401 or ERR2221188.contigs.RAST.CDS.1727
   MetaNetX MNXR67415

13. undecaprenyl-diphosphatase, EC 3.6.1.27
   H2O + Undecaprenyl diphosphate => H+ + phosphate + Undecaprenyl phosphate  (cytosol)
   Genes: ERR2221188.contigs.RAST.CDS.3144
   MetaNetX MNXR55989

14. Teichoic acid glucose substituted export
   Peptidoglycan polymer (n-1 subunits) + Prenol-45n teichoic acid-glucose substituted <=> glycerol teichoic acid (n=45), linked, glucose substituted + Undecaprenyl phosphate  (cytosol)
   Genes: unknown gene and ERR2221188.contigs.RAST.CDS.2663
   MetaNetX MNXR28653

15. Teichoic acid unsubstituted export
   Peptidoglycan polymer (n-1 subunits) + Prenol-45n teichoic acid <=> glycerol teichoic acid (n=45), linked, unsubstituted + Undecaprenyl phosphate  (cytosol)
   Genes: ERR2221188.contigs.RAST.CDS.2663 and unknown gene
   MetaNetX MNXR28652

16. Polyglycerol-phosphate alpha-glucosyltransferase
   Prenol-45n teichoic acid + 45 UDPglucose <=> 45 H+ + Prenol-45n teichoic acid-glucose substituted + 45 UDP  (cytosol)
   MetaNetX MNXR80491

17. glucosamine-1-phosphate N-acetyltransferase, EC 2.3.1.157
   Acetyl-CoA + D-Glucosamine 1-phosphate => N-Acetyl-D-glucosamine 1-phosphate + CoA + H+  (cytosol)
   Genes: ERR2221188.contigs.RAST.CDS.860 and ERR2221188.contigs.RAST.CDS.860
   MetaNetX MNXR2417

18. glutamine synthetase (uaaAgld), EC 6.3.1.2
   ATP + Ammonium + Undecaprenyl-diphospho-N-acetylmuramoyl-(N-acetylglucosamine)-L-alanyl-D-glutamyl-L-lysyl-D-alanyl-D-alanine => ADP + H+ + phosphate + Undecaprenyl-diphospho-N-acetylmuramoyl-(N-acetylglucosamine)-L-alanyl-D-glutaminyl-L-lysyl-D-alanyl-D-alanine  (cytosol)
   Genes: ERR2221188.contigs.RAST.CDS.2305
   MetaNetX MNXR83019

19. Hexadecanoyl(palmitoyl)-glycerol-3-phosphate O-acyltransferase
   Glycerol 3-phosphate + fa6coa,Iso-C16:0 CoA Isohexadecanoyl-CoA <=> 1-hexadecanoyl-sn-glycerol 3-phosphate + CoA  (cytosol)
   Genes: ERR2221188.contigs.RAST.CDS.1553 and ERR2221188.contigs.RAST.CDS.1506
   MetaNetX MNXR80496

20. phosphoglucosamine mutase, EC 5.4.2.10
   D-Glucosamine 1-phosphate <=> D-Glucosamine 6-phosphate  (cytosol)
   Genes: ERR2221188.contigs.RAST.CDS.2821
   MetaNetX MNXR4183

21. Stearoyl-glycerol-3-phosphate O-acyltransferase
   Glycerol 3-phosphate + Stearoyl-CoA (n-C18:0CoA) => 1-octadecanoyl-sn-glycerol 3-phosphate + CoA  (cytosol)
   Genes: ERR2221188.contigs.RAST.CDS.1506 and ERR2221188.contigs.RAST.CDS.1553
   MetaNetX MNXR92341

22. Tetradecanoyl-CoA(myristoyl)-glycerol-3-phosphate O-acyltransferase
   Glycerol 3-phosphate + Tetradecanoyl-CoA (n-C14:0CoA) <=> 1-tetradecanoyl-sn-glycerol 3-phosphate + CoA  (cytosol)
   Genes: ERR2221188.contigs.RAST.CDS.1553 and ERR2221188.contigs.RAST.CDS.1506
   MetaNetX MNXR28660

23. DTDP-4-Dehydrorhamnose 3, 5-Epimerase, EC 5.1.3.13
   dTDP-4-dehydro-6-deoxy-alpha-D-glucose(2-) => dTDP-4-dehydro-6-deoxy-L-mannose(2-)  (cytosol)
   Genes: ERR2221188.contigs.RAST.CDS.2661
   MetaNetX MNXR74752

24. UDP-N-acetylenolpyruvoylglucosamine reductase, EC 1.1.1.158
   H+ + NADPH + UDP-N-acetyl-3-O-(1-carboxyvinyl)-D-glucosamine => NADP+ + UDP-N-acetylmuramate  (cytosol)
   Genes: ERR2221188.contigs.RAST.CDS.2412
   MetaNetX MNXR55988

25. UDP-N-acetylmuramoyl-L-alanine synthetase, EC 6.3.2.8
   L-alanine + ATP + UDP-N-acetylmuramate => ADP + H+ + phosphate + UDP-N-acetylmuramoyl-L-alanine  (cytosol)
   Genes: ERR2221188.contigs.RAST.CDS.1779
   MetaNetX MNXR55986

26. UDP-N-acetylmuramoyl-L-alanyl-D-glutamate synthetase, EC 6.3.2.9
   ATP + D-Glutamate + UDP-N-acetylmuramoyl-L-alanine => ADP + H+ + phosphate + UDP-N-acetylmuramoyl-L-alanyl-D-glutamate  (cytosol)
   Genes: ERR2221188.contigs.RAST.CDS.2575
   MetaNetX MNXR5205

27. UDP-N-acetylmuramoyl-L-alanyl-D-glutamyl-meso-2,6-diaminopimelate synthetase, EC 6.3.2.13
   meso-2,6-Diaminoheptanedioate + ATP + UDP-N-acetylmuramoyl-L-alanyl-D-glutamate => ADP + H+ + phosphate + UDP-N-acetylmuramoyl-L-alanyl-D-gamma-glutamyl-meso-2,6-diaminopimelate  (cytosol)
   Genes: ERR2221188.contigs.RAST.CDS.2827
   MetaNetX MNXR5186

28. UDP-N-acetylmuramoyl-L-alanyl-D-glutamyl-meso-2,6-diaminopimeloyl-D-alanyl-D-alanine synthetase, EC 6.3.2.15
   D-Alanyl-D-alanine + ATP + UDP-N-acetylmuramoyl-L-alanyl-D-gamma-glutamyl-meso-2,6-diaminopimelate => ADP + H+ + phosphate + UDP-N-acetylmuramoyl-L-alanyl-D-glutamyl-meso-2,6-diaminopimeloyl-D-alanyl-D-alanine  (cytosol)
   MetaNetX MNXR5251

29. Undecaprenyl diphosphate synthase, EC 2.5.1.31
   Farnesyl diphosphate + 8 Isopentenyl diphosphate => 8 Diphosphate + Undecaprenyl diphosphate  (cytosol)
   Genes: ERR2221188.contigs.RAST.CDS.1385
   MetaNetX MNXR55990

Genes: ERR2221188.contigs.RAST.CDS.860, ERR2221188.contigs.RAST.CDS.2305, ERR2221188.contigs.RAST.CDS.1553, ERR2221188.contigs.RAST.CDS.1506, ERR2221188.contigs.RAST.CDS.2003, ERR2221188.contigs.RAST.CDS.2831, ERR2221188.contigs.RAST.CDS.1401, ERR2221188.contigs.RAST.CDS.1727, ERR2221188.contigs.RAST.CDS.2821, ERR2221188.contigs.RAST.CDS.2661, ERR2221188.contigs.RAST.CDS.2663, ERR2221188.contigs.RAST.CDS.2827, ERR2221188.contigs.RAST.CDS.2829, ERR2221188.contigs.RAST.CDS.2575, ERR2221188.contigs.RAST.CDS.1779, ERR2221188.contigs.RAST.CDS.2412, ERR2221188.contigs.RAST.CDS.3144, ERR2221188.contigs.RAST.CDS.1385